Pathway: Ubiquinone and other terpenoid-quinone biosynthesis - Pyrolobus fumarii
KEGG pathway pfm00130
Organism: Pyrolobus fumarii (Prokaryotes > Archaea > Thermoproteota > Pyrolobus)
Genes are placed on KEGG's reference pathway by orthology. The organism may not use every step.
Class: Metabolism > Metabolism of cofactors and vitamins

Ubiquinone (UQ), also called coenzyme Q, and plastoquinone (PQ) are electron carriers in oxidative phosphorylation and photosynthesis, respectively. The quinoid nucleus of ubiquinone is derived from the shikimate pathway; 4-hydroxybenzoate is directly formed from chorismate in bacteria, while it can be formed from either chorismate or tyrosine in yeast. The following biosynthesis of terpenoid moiety involves reactions of prenylation, decarboxylation, and three hydroxylations alternating with three methylations. The order of these reactions are somewhat different between bacteria and yeast. Phylloquinone (vitamin K1), menaquinone (vitamin K2), and tocopherol (vitamin E) are fat-soluble vitamins. Phylloquinone is a compound present in all photosynthetic plants serving as a cofactor for photosystem I-mediated electron transport. Menaquinone is an obligatory component of the electron-transfer pathway in bacteria.

Menaquinone biosynthesis, modified futalosine pathway (module M00931, partly present):
1. Chorismate => 3-[(1-Carboxyvinyl)oxy]benzoate. Reaction R10666. No gene is listed for this step.
2. 3-[(1-Carboxyvinyl)oxy]benzoate => 6-Amino-6-deoxyfutalosine. S-Adenosyl-L-methionine + 3-[(1-Carboxyvinyl)oxy]benzoate + H2O <=> 6-Amino-6-deoxyfutalosine + L-Methionine + HCO3- (R10667, EC 2.5.1.120). Catalysed by aminodeoxyfutalosine synthase: Pyrfu_0199.
3. 6-Amino-6-deoxyfutalosine => Dehypoxanthine futalosine. Reaction R10668. No gene is listed for this step.
4. Dehypoxanthine futalosine => Cyclic dehypoxanthine futalosine. Dehypoxanthine futalosine + S-Adenosyl-L-methionine <=> Cyclic dehypoxanthine futalosine + 5'-Deoxyadenosine + L-Methionine (R08588, EC 1.21.98.1). Catalysed by cyclic dehypoxanthinyl futalosine synthase: Pyrfu_0200.
5. Cyclic dehypoxanthine futalosine => 1,4-Dihydroxy-6-naphthoate. Cyclic dehypoxanthine futalosine <=> 1,4-Dihydroxy-6-naphthoate + Glycerone (R08589, EC 4.1.99.29). Catalysed by 5,8-dihydroxy-2-naphthoate synthase: Pyrfu_0260.

Further reactions:
4-Hydroxybenzoate + all-trans-Polyprenyl diphosphate => 4-Hydroxy-3-polyprenylbenzoate. all-trans-Polyprenyl diphosphate + 4-Hydroxybenzoate <=> 4-Hydroxy-3-polyprenylbenzoate + Diphosphate (R05000, EC 2.5.1.39). Catalysed by 4-hydroxybenzoate polyprenyltransferase: Pyrfu_1543.
2-Methoxy-6-all-trans-polyprenyl-1,4-benzoquinol => 5-Methoxy-2-methyl-3-(all-trans-polyprenyl)benzene-1,4-diol. S-Adenosyl-L-methionine + 2-Methoxy-6-all-trans-polyprenyl-1,4-benzoquinol <=> S-Adenosyl-L-homocysteine + 5-Methoxy-2-methyl-3-(all-trans-polyprenyl)benzene-1,4-diol (R09737, EC 2.1.1.201). Catalysed by demethylmenaquinone methyltransferase / 2-methoxy-6-polyprenyl-1,4-benzoquinol methylase: Pyrfu_1602.
Demethylmenaquinol => Menaquinol. Demethylmenaquinol + S-Adenosyl-L-methionine <=> Menaquinol + S-Adenosyl-L-homocysteine (R09736, EC 2.1.1.163). Catalysed by demethylmenaquinone methyltransferase / 2-methoxy-6-polyprenyl-1,4-benzoquinol methylase: Pyrfu_1602.
4-Hydroxy-3-polyprenylbenzoate => 2-Polyprenylphenol. 2-Polyprenylphenol + CO2 <=> 4-Hydroxy-3-polyprenylbenzoate (R04985, EC 4.1.1.98). Catalysed by 4-hydroxy-3-polyprenylbenzoate decarboxylase: Pyrfu_1544; flavin prenyltransferase: Pyrfu_1603.
2-Polyprenyl-6-methoxy-1,4-benzoquinone + S-Adenosyl-L-methionine <=> 2-Polyprenyl-3-methyl-6-methoxy-1,4-benzoquinone + S-Adenosyl-L-homocysteine (R08774). Catalysed by demethylmenaquinone methyltransferase / 2-methoxy-6-polyprenyl-1,4-benzoquinol methylase: Pyrfu_1602.
